Organism: Sus scrofa

Receptors in cell-cell communication lists:
1. CXCR4 (C-X-C chemokine receptor type 4): listed by ConnectomeDB2025; inferred from the human pair; PMID 19064997, 23183167
2. FCRL4: listed by ConnectomeDB2025; inferred from the human pair; PMID 21982860

Ligand: TFF2
Protein name: Trefoil factor 2 (Fragment)